Regulon: Migut.B01668 targets (part 5 of 5)
Species: Mimulus guttatus
Database: PlantRegMap
Method: promoter scan with the factor's binding motif, no further support

Genes with the motif in their promoter, continued:
Migut.M01049, Migut.M01052, Migut.M01053, Migut.M01058, Migut.M01059, Migut.M01062, Migut.M01063, Migut.M01064, Migut.M01070, Migut.M01072, Migut.M01074, Migut.M01076, Migut.M01077, Migut.M01081, Migut.M01087, Migut.M01089, Migut.M01091, Migut.M01093, Migut.M01095, Migut.M01096, Migut.M01098, Migut.M01100, Migut.M01107, Migut.M01110, Migut.M01113,
Migut.M01114, Migut.M01117, Migut.M01120, Migut.M01122, Migut.M01125, Migut.M01126, Migut.M01127, Migut.M01128, Migut.M01129, Migut.M01131, Migut.M01132, Migut.M01134, Migut.M01135, Migut.M01141, Migut.M01145, Migut.M01149, Migut.M01151, Migut.M01154, Migut.M01157, Migut.M01160, Migut.M01161, Migut.M01166, Migut.M01168, Migut.M01170, Migut.M01171,
Migut.M01172, Migut.M01175, Migut.M01176, Migut.M01184, Migut.M01185, Migut.M01188, Migut.M01189, Migut.M01190, Migut.M01193, Migut.M01198, Migut.M01199, Migut.M01200, Migut.M01201, Migut.M01203, Migut.M01204, Migut.M01209, Migut.M01210, Migut.M01216, Migut.M01219, Migut.M01224, Migut.M01227, Migut.M01231, Migut.M01233, Migut.M01234, Migut.M01235,
Migut.M01238, Migut.M01243, Migut.M01244, Migut.M01245, Migut.M01246, Migut.M01249, Migut.M01251, Migut.M01253, Migut.M01254, Migut.M01255, Migut.M01257, Migut.M01258, Migut.M01259, Migut.M01260, Migut.M01261, Migut.M01269, Migut.M01271, Migut.M01272, Migut.M01274, Migut.M01284, Migut.M01290, Migut.M01295, Migut.M01296, Migut.M01299, Migut.M01304,
Migut.M01305, Migut.M01309, Migut.M01310, Migut.M01313, Migut.M01321, Migut.M01322, Migut.M01326, Migut.M01333, Migut.M01338, Migut.M01339, Migut.M01342, Migut.M01344, Migut.M01346, Migut.M01349, Migut.M01351, Migut.M01352, Migut.M01354, Migut.M01356, Migut.M01358, Migut.M01359, Migut.M01362, Migut.M01363, Migut.M01364, Migut.M01370, Migut.M01373,
Migut.M01374, Migut.M01375, Migut.M01376, Migut.M01379, Migut.M01380, Migut.M01383, Migut.M01388, Migut.M01389, Migut.M01392, Migut.M01393, Migut.M01395, Migut.M01402, Migut.M01405, Migut.M01408, Migut.M01409, Migut.M01410, Migut.M01421, Migut.M01422, Migut.M01425, Migut.M01426, Migut.M01427, Migut.M01429, Migut.M01438, Migut.M01441, Migut.M01443,
Migut.M01444, Migut.M01446, Migut.M01447, Migut.M01449, Migut.M01451, Migut.M01452, Migut.M01461, Migut.M01466, Migut.M01467, Migut.M01469, Migut.M01470, Migut.M01471, Migut.M01474, Migut.M01475, Migut.M01479, Migut.M01480, Migut.M01482, Migut.M01485, Migut.M01489, Migut.M01490, Migut.M01491, Migut.M01492, Migut.M01493, Migut.M01494, Migut.M01495,
Migut.M01496, Migut.M01502, Migut.M01506, Migut.M01508, Migut.M01510, Migut.M01512, Migut.M01515, Migut.M01516, Migut.M01518, Migut.M01521, Migut.M01526, Migut.M01528, Migut.M01529, Migut.M01534, Migut.M01535, Migut.M01539, Migut.M01540, Migut.M01542, Migut.M01544, Migut.M01545, Migut.M01547, Migut.M01548, Migut.M01553, Migut.M01556, Migut.M01558,
Migut.M01560, Migut.M01569, Migut.M01571, Migut.M01574, Migut.M01575, Migut.M01576, Migut.M01578, Migut.M01579, Migut.M01582, Migut.M01584, Migut.M01587, Migut.M01589, Migut.M01591, Migut.M01592, Migut.M01604, Migut.M01617, Migut.M01618, Migut.M01621, Migut.M01622, Migut.M01624, Migut.M01626, Migut.M01627, Migut.M01630, Migut.M01633, Migut.M01640,
Migut.M01642, Migut.M01643, Migut.M01646, Migut.M01647, Migut.M01648, Migut.M01654, Migut.M01657, Migut.M01661, Migut.M01663, Migut.M01665, Migut.M01667, Migut.M01669, Migut.M01674, Migut.M01677, Migut.M01678, Migut.M01679, Migut.M01680, Migut.M01682, Migut.M01683, Migut.M01684, Migut.M01687, Migut.M01688, Migut.M01690, Migut.M01691, Migut.M01693,
Migut.M01694, Migut.M01695, Migut.M01697, Migut.M01701, Migut.M01705, Migut.M01706, Migut.M01708, Migut.M01709, Migut.M01710, Migut.M01711, Migut.M01712, Migut.M01713, Migut.M01716, Migut.M01718, Migut.M01722, Migut.M01723, Migut.M01727, Migut.M01730, Migut.M01732, Migut.M01737, Migut.M01741, Migut.M01742, Migut.M01747, Migut.M01749, Migut.M01750,
Migut.M01751, Migut.M01752, Migut.M01754, Migut.M01756, Migut.M01757, Migut.M01759, Migut.M01762, Migut.M01765, Migut.M01768, Migut.M01769, Migut.M01771, Migut.M01772, Migut.M01774, Migut.M01775, Migut.M01782, Migut.M01784, Migut.M01789, Migut.M01791, Migut.M01792, Migut.M01794, Migut.M01796, Migut.M01797, Migut.M01803, Migut.M01806, Migut.M01807,
Migut.M01813, Migut.M01814, Migut.M01817, Migut.M01818, Migut.M01819, Migut.M01822, Migut.M01829, Migut.M01831, Migut.M01836, Migut.M01838, Migut.M01842, Migut.M01843, Migut.M01844, Migut.M01846, Migut.M01847, Migut.M01849, Migut.M01851, Migut.M01852, Migut.M01857, Migut.M01858, Migut.M01860, Migut.M01863, Migut.M01864, Migut.M01866, Migut.M01868,
Migut.M01872, Migut.M01875, Migut.M01876, Migut.M01877, Migut.M01878, Migut.M01879, Migut.M01882, Migut.M01883, Migut.M01886, Migut.M01888, Migut.M01891, Migut.M01892, Migut.M01894, Migut.M01895, Migut.M01896, Migut.M01897, Migut.M01899, Migut.M01900, Migut.M01903, Migut.M01904, Migut.M01908, Migut.M01913, Migut.M01915, Migut.M01917, Migut.M01919,
Migut.M01920, Migut.M01929, Migut.M01933, Migut.M01936, Migut.M01937, Migut.M01938, Migut.M01941, Migut.M01947, Migut.M01949, Migut.M01950, Migut.M01951, Migut.M01953, Migut.M01954, Migut.M01955, Migut.M01956, Migut.M01960, Migut.M01963, Migut.M01967, Migut.M01968, Migut.M01979, Migut.M01981, Migut.M01983, Migut.M01984, Migut.M01985, Migut.M01988,
Migut.M01990, Migut.M01992, Migut.M01997, Migut.M01999, Migut.M02003, Migut.M02009, Migut.M02010, Migut.M02011, Migut.M02012, Migut.M02014, Migut.M02015, Migut.M02016, Migut.M02018, Migut.M02022, Migut.M02025, Migut.M02029, Migut.M02030, Migut.M02031, Migut.M02032, Migut.M02033, Migut.M02034, Migut.M02035, Migut.M02037, Migut.M02038, Migut.N00002,
Migut.N00003, Migut.N00005, Migut.N00009, Migut.N00011, Migut.N00016, Migut.N00018, Migut.N00019, Migut.N00020, Migut.N00021, Migut.N00022, Migut.N00023, Migut.N00025, Migut.N00032, Migut.N00034, Migut.N00035, Migut.N00036, Migut.N00037, Migut.N00038, Migut.N00040, Migut.N00043, Migut.N00046, Migut.N00048, Migut.N00049, Migut.N00050, Migut.N00054,
Migut.N00058, Migut.N00061, Migut.N00062, Migut.N00063, Migut.N00064, Migut.N00066, Migut.N00069, Migut.N00074, Migut.N00075, Migut.N00085, Migut.N00086, Migut.N00087, Migut.N00092, Migut.N00093, Migut.N00094, Migut.N00095, Migut.N00103, Migut.N00104, Migut.N00108, Migut.N00109, Migut.N00110, Migut.N00111, Migut.N00112, Migut.N00113, Migut.N00114,
Migut.N00118, Migut.N00119, Migut.N00122, Migut.N00127, Migut.N00131, Migut.N00134, Migut.N00139, Migut.N00140, Migut.N00141, Migut.N00142, Migut.N00143, Migut.N00147, Migut.N00148, Migut.N00149, Migut.N00153, Migut.N00155, Migut.N00159, Migut.N00160, Migut.N00161, Migut.N00162, Migut.N00164, Migut.N00167, Migut.N00170, Migut.N00172, Migut.N00175,
Migut.N00180, Migut.N00181, Migut.N00182, Migut.N00185, Migut.N00186, Migut.N00188, Migut.N00189, Migut.N00190, Migut.N00202, Migut.N00205, Migut.N00209, Migut.N00213, Migut.N00214, Migut.N00215, Migut.N00221, Migut.N00223, Migut.N00226, Migut.N00228, Migut.N00229, Migut.N00233, Migut.N00235, Migut.N00238, Migut.N00241, Migut.N00242, Migut.N00245,
Migut.N00246, Migut.N00248, Migut.N00250, Migut.N00251, Migut.N00256, Migut.N00257, Migut.N00261, Migut.N00269, Migut.N00275, Migut.N00277, Migut.N00279, Migut.N00290, Migut.N00292, Migut.N00293, Migut.N00294, Migut.N00295, Migut.N00304, Migut.N00306, Migut.N00307, Migut.N00310, Migut.N00311, Migut.N00312, Migut.N00315, Migut.N00317, Migut.N00321,
Migut.N00325, Migut.N00329, Migut.N00333, Migut.N00346, Migut.N00349, Migut.N00350, Migut.N00358, Migut.N00361, Migut.N00362, Migut.N00364, Migut.N00365, Migut.N00371, Migut.N00375, Migut.N00380, Migut.N00381, Migut.N00382, Migut.N00388, Migut.N00389, Migut.N00390, Migut.N00391, Migut.N00397, Migut.N00398, Migut.N00401, Migut.N00406, Migut.N00409,
Migut.N00416, Migut.N00417, Migut.N00422, Migut.N00424, Migut.N00425, Migut.N00426, Migut.N00427, Migut.N00434, Migut.N00438, Migut.N00439, Migut.N00440, Migut.N00441, Migut.N00447, Migut.N00448, Migut.N00453, Migut.N00454, Migut.N00455, Migut.N00457, Migut.N00460, Migut.N00461, Migut.N00465, Migut.N00467, Migut.N00469, Migut.N00471, Migut.N00477,
Migut.N00483, Migut.N00485, Migut.N00486, Migut.N00488, Migut.N00489, Migut.N00490, Migut.N00491, Migut.N00500, Migut.N00506, Migut.N00510, Migut.N00511, Migut.N00517, Migut.N00522, Migut.N00526, Migut.N00527, Migut.N00528, Migut.N00530, Migut.N00531, Migut.N00533, Migut.N00535, Migut.N00536, Migut.N00537, Migut.N00540, Migut.N00542, Migut.N00544,
Migut.N00551, Migut.N00554, Migut.N00555, Migut.N00557, Migut.N00560, Migut.N00562, Migut.N00563, Migut.N00564, Migut.N00571, Migut.N00572, Migut.N00574, Migut.N00576, Migut.N00579, Migut.N00580, Migut.N00582, Migut.N00588, Migut.N00589, Migut.N00590, Migut.N00591, Migut.N00593, Migut.N00595, Migut.N00597, Migut.N00603, Migut.N00605, Migut.N00615,
Migut.N00616, Migut.N00618, Migut.N00622, Migut.N00625, Migut.N00627, Migut.N00629, Migut.N00631, Migut.N00632, Migut.N00635, Migut.N00636, Migut.N00637, Migut.N00639, Migut.N00641, Migut.N00643, Migut.N00645, Migut.N00646, Migut.N00648, Migut.N00649, Migut.N00650, Migut.N00652, Migut.N00658, Migut.N00660, Migut.N00665, Migut.N00667, Migut.N00670,
Migut.N00672, Migut.N00676, Migut.N00677, Migut.N00679, Migut.N00681, Migut.N00682, Migut.N00684, Migut.N00687, Migut.N00689, Migut.N00690, Migut.N00693, Migut.N00694, Migut.N00698, Migut.N00702, Migut.N00708, Migut.N00709, Migut.N00710, Migut.N00712, Migut.N00716, Migut.N00718, Migut.N00720, Migut.N00721, Migut.N00722, Migut.N00723, Migut.N00725,
Migut.N00727, Migut.N00728, Migut.N00731, Migut.N00738, Migut.N00742, Migut.N00745, Migut.N00746, Migut.N00754, Migut.N00756, Migut.N00757, Migut.N00760, Migut.N00763, Migut.N00766, Migut.N00767, Migut.N00774, Migut.N00777, Migut.N00780, Migut.N00783, Migut.N00784, Migut.N00787, Migut.N00788, Migut.N00793, Migut.N00798, Migut.N00804, Migut.N00806,
Migut.N00808, Migut.N00809, Migut.N00813, Migut.N00816, Migut.N00817, Migut.N00819, Migut.N00823, Migut.N00824, Migut.N00825, Migut.N00828, Migut.N00832, Migut.N00833, Migut.N00835, Migut.N00838, Migut.N00843, Migut.N00844, Migut.N00850, Migut.N00853, Migut.N00865, Migut.N00866, Migut.N00869, Migut.N00872, Migut.N00873, Migut.N00875, Migut.N00879,
Migut.N00880, Migut.N00883, Migut.N00886, Migut.N00887, Migut.N00888, Migut.N00889, Migut.N00891, Migut.N00893, Migut.N00897, Migut.N00898, Migut.N00900, Migut.N00902, Migut.N00904, Migut.N00905, Migut.N00907, Migut.N00909, Migut.N00912, Migut.N00917, Migut.N00919, Migut.N00921, Migut.N00922, Migut.N00923, Migut.N00924, Migut.N00925, Migut.N00927,
Migut.N00929, Migut.N00930, Migut.N00938, Migut.N00940, Migut.N00943, Migut.N00945, Migut.N00946, Migut.N00948, Migut.N00949, Migut.N00951, Migut.N00952, Migut.N00953, Migut.N00959, Migut.N00960, Migut.N00961, Migut.N00962, Migut.N00968, Migut.N00970, Migut.N00973, Migut.N00974, Migut.N00975, Migut.N00978, Migut.N00983, Migut.N00984, Migut.N00986,
Migut.N00987, Migut.N00992, Migut.N00993, Migut.N00994, Migut.N00995, Migut.N00997, Migut.N00998, Migut.N01002, Migut.N01003, Migut.N01005, Migut.N01006, Migut.N01009, Migut.N01012, Migut.N01013, Migut.N01014, Migut.N01015, Migut.N01017, Migut.N01019, Migut.N01022, Migut.N01023, Migut.N01025, Migut.N01026, Migut.N01027, Migut.N01028, Migut.N01032,
Migut.N01035, Migut.N01037, Migut.N01040, Migut.N01042, Migut.N01043, Migut.N01044, Migut.N01049, Migut.N01052, Migut.N01053, Migut.N01056, Migut.N01058, Migut.N01062, Migut.N01064, Migut.N01065, Migut.N01066, Migut.N01071, Migut.N01073, Migut.N01074, Migut.N01079, Migut.N01084, Migut.N01087, Migut.N01091, Migut.N01094, Migut.N01095, Migut.N01099,
Migut.N01100, Migut.N01101, Migut.N01114, Migut.N01115, Migut.N01119, Migut.N01120, Migut.N01124, Migut.N01125, Migut.N01127, Migut.N01128, Migut.N01130, Migut.N01131, Migut.N01134, Migut.N01135, Migut.N01147, Migut.N01149, Migut.N01150, Migut.N01151, Migut.N01154, Migut.N01156, Migut.N01159, Migut.N01161, Migut.N01162, Migut.N01164, Migut.N01168,
Migut.N01176, Migut.N01178, Migut.N01180, Migut.N01182, Migut.N01183, Migut.N01187, Migut.N01189, Migut.N01196, Migut.N01197, Migut.N01198, Migut.N01199, Migut.N01201, Migut.N01203, Migut.N01204, Migut.N01205, Migut.N01206, Migut.N01208, Migut.N01209, Migut.N01210, Migut.N01212, Migut.N01213, Migut.N01215, Migut.N01218, Migut.N01220, Migut.N01224,
Migut.N01227, Migut.N01228, Migut.N01229, Migut.N01231, Migut.N01233, Migut.N01234, Migut.N01239, Migut.N01240, Migut.N01249, Migut.N01252, Migut.N01255, Migut.N01258, Migut.N01260, Migut.N01261, Migut.N01262, Migut.N01264, Migut.N01265, Migut.N01266, Migut.N01268, Migut.N01269, Migut.N01270, Migut.N01274, Migut.N01277, Migut.N01278, Migut.N01280,
Migut.N01281, Migut.N01282, Migut.N01285, Migut.N01286, Migut.N01288, Migut.N01293, Migut.N01295, Migut.N01296, Migut.N01298, Migut.N01300, Migut.N01301, Migut.N01302, Migut.N01304, Migut.N01306, Migut.N01311, Migut.N01312, Migut.N01313, Migut.N01315, Migut.N01318, Migut.N01319, Migut.N01320, Migut.N01325, Migut.N01327, Migut.N01329, Migut.N01335,
Migut.N01336, Migut.N01337, Migut.N01340, Migut.N01342, Migut.N01343, Migut.N01347, Migut.N01350, Migut.N01351, Migut.N01353, Migut.N01354, Migut.N01357, Migut.N01358, Migut.N01359, Migut.N01361, Migut.N01362, Migut.N01366, Migut.N01368, Migut.N01369, Migut.N01370, Migut.N01372, Migut.N01379, Migut.N01384, Migut.N01387, Migut.N01389, Migut.N01390,
Migut.N01391, Migut.N01392, Migut.N01393, Migut.N01395, Migut.N01396, Migut.N01397, Migut.N01398, Migut.N01399, Migut.N01400, Migut.N01401, Migut.N01404, Migut.N01405, Migut.N01408, Migut.N01413, Migut.N01416, Migut.N01417, Migut.N01418, Migut.N01420, Migut.N01423, Migut.N01424, Migut.N01426, Migut.N01427, Migut.N01433, Migut.N01434, Migut.N01436,
Migut.N01437, Migut.N01438, Migut.N01441, Migut.N01443, Migut.N01444, Migut.N01446, Migut.N01450, Migut.N01451, Migut.N01458, Migut.N01459, Migut.N01461, Migut.N01463, Migut.N01464, Migut.N01465, Migut.N01466, Migut.N01477, Migut.N01479, Migut.N01485, Migut.N01486, Migut.N01496, Migut.N01497, Migut.N01500, Migut.N01504, Migut.N01506, Migut.N01515,
Migut.N01520, Migut.N01521, Migut.N01522, Migut.N01523, Migut.N01524, Migut.N01525, Migut.N01530, Migut.N01532, Migut.N01536, Migut.N01537, Migut.N01541, Migut.N01543, Migut.N01545, Migut.N01549, Migut.N01560, Migut.N01562, Migut.N01563, Migut.N01565, Migut.N01571, Migut.N01574, Migut.N01575, Migut.N01576, Migut.N01578, Migut.N01579, Migut.N01584,
Migut.N01587, Migut.N01592, Migut.N01593, Migut.N01599, Migut.N01600, Migut.N01603, Migut.N01608, Migut.N01612, Migut.N01613, Migut.N01621, Migut.N01624, Migut.N01626, Migut.N01627, Migut.N01629, Migut.N01632, Migut.N01634, Migut.N01635, Migut.N01638, Migut.N01639, Migut.N01641, Migut.N01643, Migut.N01644, Migut.N01645, Migut.N01648, Migut.N01649,
Migut.N01650, Migut.N01654, Migut.N01660, Migut.N01661, Migut.N01663, Migut.N01668, Migut.N01671, Migut.N01688, Migut.N01689, Migut.N01696, Migut.N01701, Migut.N01705, Migut.N01706, Migut.N01707, Migut.N01708, Migut.N01712, Migut.N01719, Migut.N01720, Migut.N01724, Migut.N01726, Migut.N01727, Migut.N01732, Migut.N01736, Migut.N01737, Migut.N01740,
Migut.N01745, Migut.N01746, Migut.N01747, Migut.N01748, Migut.N01751, Migut.N01752, Migut.N01757, Migut.N01761, Migut.N01762, Migut.N01770, Migut.N01771, Migut.N01772, Migut.N01773, Migut.N01777, Migut.N01779, Migut.N01781, Migut.N01782, Migut.N01784, Migut.N01791, Migut.N01792, Migut.N01794, Migut.N01798, Migut.N01800, Migut.N01801, Migut.N01804,
Migut.N01807, Migut.N01808, Migut.N01809, Migut.N01811, Migut.N01815, Migut.N01820, Migut.N01826, Migut.N01830, Migut.N01831, Migut.N01832, Migut.N01833, Migut.N01836, Migut.N01843, Migut.N01844, Migut.N01848, Migut.N01851, Migut.N01852, Migut.N01853, Migut.N01855, Migut.N01858, Migut.N01859, Migut.N01861, Migut.N01862, Migut.N01863, Migut.N01864,
Migut.N01865, Migut.N01866, Migut.N01869, Migut.N01870, Migut.N01871, Migut.N01873, Migut.N01874, Migut.N01875, Migut.N01879, Migut.N01884, Migut.N01886, Migut.N01887, Migut.N01889, Migut.N01890, Migut.N01894, Migut.N01896, Migut.N01899, Migut.N01900, Migut.N01901, Migut.N01902, Migut.N01903, Migut.N01905, Migut.N01906, Migut.N01907, Migut.N01911,
Migut.N01912, Migut.N01913, Migut.N01915, Migut.N01916, Migut.N01917, Migut.N01922, Migut.N01927, Migut.N01928, Migut.N01937, Migut.N01938, Migut.N01942, Migut.N01943, Migut.N01947, Migut.N01948, Migut.N01949, Migut.N01954, Migut.N01958, Migut.N01959, Migut.N01961, Migut.N01963, Migut.N01964, Migut.N01966, Migut.N01969, Migut.N01972, Migut.N01976,
Migut.N01978, Migut.N01980, Migut.N01982, Migut.N01987, Migut.N01994, Migut.N01996, Migut.N02002, Migut.N02003, Migut.N02010, Migut.N02012, Migut.N02017, Migut.N02019, Migut.N02021, Migut.N02022, Migut.N02023, Migut.N02024, Migut.N02026, Migut.N02027, Migut.N02028, Migut.N02031, Migut.N02034, Migut.N02035, Migut.N02037, Migut.N02038, Migut.N02039,
Migut.N02040, Migut.N02043, Migut.N02045, Migut.N02047, Migut.N02049, Migut.N02051, Migut.N02052, Migut.N02053, Migut.N02056, Migut.N02057, Migut.N02062, Migut.N02063, Migut.N02065, Migut.N02066, Migut.N02073, Migut.N02074, Migut.N02076, Migut.N02079, Migut.N02080, Migut.N02082, Migut.N02085, Migut.N02086, Migut.N02087, Migut.N02091, Migut.N02093,
Migut.N02094, Migut.N02100, Migut.N02102, Migut.N02105, Migut.N02107, Migut.N02109, Migut.N02111, Migut.N02113, Migut.N02114, Migut.N02116, Migut.N02119, Migut.N02121, Migut.N02123, Migut.N02130, Migut.N02131, Migut.N02132, Migut.N02135, Migut.N02139, Migut.N02142, Migut.N02145, Migut.N02148, Migut.N02153, Migut.N02155, Migut.N02162, Migut.N02163,
Migut.N02164, Migut.N02179, Migut.N02180, Migut.N02182, Migut.N02184, Migut.N02187, Migut.N02189, Migut.N02191, Migut.N02194, Migut.N02195, Migut.N02196, Migut.N02199, Migut.N02200, Migut.N02203, Migut.N02205, Migut.N02206, Migut.N02213, Migut.N02216, Migut.N02222, Migut.N02227, Migut.N02228, Migut.N02230, Migut.N02231, Migut.N02233, Migut.N02235,
Migut.N02237, Migut.N02240, Migut.N02242, Migut.N02248, Migut.N02249, Migut.N02253, Migut.N02257, Migut.N02260, Migut.N02266, Migut.N02270, Migut.N02271, Migut.N02272, Migut.N02275, Migut.N02278, Migut.N02281, Migut.N02285, Migut.N02288, Migut.N02289, Migut.N02290, Migut.N02291, Migut.N02300, Migut.N02301, Migut.N02304, Migut.N02312, Migut.N02313,
Migut.N02316, Migut.N02317, Migut.N02318, Migut.N02320, Migut.N02321, Migut.N02323, Migut.N02326, Migut.N02330, Migut.N02332, Migut.N02339, Migut.N02343, Migut.N02344, Migut.N02345, Migut.N02346, Migut.N02348, Migut.N02349, Migut.N02350, Migut.N02352, Migut.N02354, Migut.N02358, Migut.N02361, Migut.N02362, Migut.N02363, Migut.N02366, Migut.N02371,
Migut.N02377, Migut.N02379, Migut.N02386, Migut.N02393, Migut.N02395, Migut.N02396, Migut.N02397, Migut.N02399, Migut.N02404, Migut.N02405, Migut.N02406, Migut.N02407, Migut.N02410, Migut.N02411, Migut.N02415, Migut.N02416, Migut.N02418, Migut.N02421, Migut.N02422, Migut.N02423, Migut.N02435, Migut.N02440, Migut.N02445, Migut.N02446, Migut.N02449,
Migut.N02450, Migut.N02451, Migut.N02457, Migut.N02458, Migut.N02459, Migut.N02460, Migut.N02466, Migut.N02467, Migut.N02468, Migut.N02469, Migut.N02470, Migut.N02471, Migut.N02477, Migut.N02478, Migut.N02485, Migut.N02487, Migut.N02490, Migut.N02491, Migut.N02495, Migut.N02499, Migut.N02501, Migut.N02509, Migut.N02511, Migut.N02512, Migut.N02513,
Migut.N02514, Migut.N02517, Migut.N02518, Migut.N02521, Migut.N02522, Migut.N02523, Migut.N02531, Migut.N02540, Migut.N02541, Migut.N02542, Migut.N02545, Migut.N02546, Migut.N02549, Migut.N02554, Migut.N02557, Migut.N02559, Migut.N02561, Migut.N02563, Migut.N02564, Migut.N02565, Migut.N02572, Migut.N02573, Migut.N02576, Migut.N02578, Migut.N02582,
Migut.N02590, Migut.N02591, Migut.N02592, Migut.N02594, Migut.N02598, Migut.N02602, Migut.N02604, Migut.N02605, Migut.N02612, Migut.N02620, Migut.N02626, Migut.N02627, Migut.N02629, Migut.N02638, Migut.N02642, Migut.N02643, Migut.N02645, Migut.N02652, Migut.N02654, Migut.N02656, Migut.N02657, Migut.N02658, Migut.N02661, Migut.N02665, Migut.N02666,
Migut.N02668, Migut.N02669, Migut.N02671, Migut.N02672, Migut.N02674, Migut.N02675, Migut.N02679, Migut.N02682, Migut.N02683, Migut.N02684, Migut.N02686, Migut.N02690, Migut.N02691, Migut.N02696, Migut.N02705, Migut.N02706, Migut.N02707, Migut.N02708, Migut.N02710, Migut.N02712, Migut.N02717, Migut.N02718, Migut.N02720, Migut.N02723, Migut.N02726,
Migut.N02728, Migut.N02733, Migut.N02734, Migut.N02735, Migut.N02738, Migut.N02741, Migut.N02744, Migut.N02754, Migut.N02755, Migut.N02756, Migut.N02761, Migut.N02765, Migut.N02766, Migut.N02768, Migut.N02769, Migut.N02772, Migut.N02773, Migut.N02776, Migut.N02780, Migut.N02785, Migut.N02787, Migut.N02788, Migut.N02794, Migut.N02806, Migut.N02808,
Migut.N02814, Migut.N02816, Migut.N02817, Migut.N02818, Migut.N02819, Migut.N02820, Migut.N02822, Migut.N02824, Migut.N02825, Migut.N02835, Migut.N02836, Migut.N02837, Migut.N02839, Migut.N02842, Migut.N02843, Migut.N02848, Migut.N02855, Migut.N02856, Migut.N02859, Migut.N02861, Migut.N02864, Migut.N02865, Migut.N02869, Migut.N02870, Migut.N02871,
Migut.N02876, Migut.N02883, Migut.N02886, Migut.N02894, Migut.N02901, Migut.N02903, Migut.N02905, Migut.N02906, Migut.N02907, Migut.N02912, Migut.N02918, Migut.N02922, Migut.N02923, Migut.N02925, Migut.N02927, Migut.N02932, Migut.N02937, Migut.N02939, Migut.N02943, Migut.N02944, Migut.N02945, Migut.N02949, Migut.N02950, Migut.N02958, Migut.N02961,
Migut.N02964, Migut.N02966, Migut.N02971, Migut.N02972, Migut.N02975, Migut.N02977, Migut.N02979, Migut.N02980, Migut.N02983, Migut.N02984, Migut.N02985, Migut.N02986, Migut.N02987, Migut.N02988, Migut.N02989, Migut.N02990, Migut.N02991, Migut.N02994, Migut.N02997, Migut.N02998, Migut.N03000, Migut.N03002, Migut.N03003, Migut.N03005, Migut.N03009,
Migut.N03015, Migut.N03016, Migut.N03020, Migut.N03023, Migut.N03026, Migut.N03027, Migut.N03028, Migut.N03029, Migut.N03032, Migut.N03034, Migut.N03035, Migut.N03039, Migut.N03040, Migut.N03043, Migut.N03044, Migut.N03046, Migut.N03047, Migut.N03050, Migut.N03059, Migut.N03060, Migut.N03063, Migut.N03069, Migut.N03070, Migut.N03071, Migut.N03072,
Migut.N03073, Migut.N03077, Migut.N03078, Migut.N03080, Migut.N03081, Migut.N03083, Migut.N03084, Migut.N03087, Migut.N03089, Migut.N03093, Migut.N03094, Migut.N03096, Migut.N03097, Migut.N03099, Migut.N03105, Migut.N03107, Migut.N03109, Migut.N03111, Migut.N03115, Migut.N03120, Migut.N03122, Migut.N03124, Migut.N03125, Migut.N03130, Migut.N03137,
Migut.N03139, Migut.N03140, Migut.N03144, Migut.N03145, Migut.N03147, Migut.N03150, Migut.N03151, Migut.N03154, Migut.N03156, Migut.N03161, Migut.N03162, Migut.N03168, Migut.N03169, Migut.N03171, Migut.N03173, Migut.N03176, Migut.N03177, Migut.N03179, Migut.N03180, Migut.N03184, Migut.N03185, Migut.N03189, Migut.N03198, Migut.N03199, Migut.N03202,
Migut.N03209, Migut.N03213, Migut.N03214, Migut.N03217, Migut.N03218, Migut.N03219, Migut.N03221, Migut.N03222, Migut.N03230, Migut.N03235, Migut.N03242, Migut.N03247, Migut.N03250, Migut.N03254, Migut.N03257, Migut.N03258, Migut.N03268, Migut.N03272, Migut.N03277, Migut.N03278, Migut.N03287, Migut.N03288, Migut.N03292, Migut.N03298, Migut.N03299,
Migut.N03309, Migut.N03310, Migut.N03312, Migut.N03313, Migut.N03315, Migut.N03316, Migut.N03317, Migut.N03319, Migut.N03320, Migut.N03329, Migut.N03335, Migut.N03338, Migut.N03339, Migut.N03341, Migut.N03342, Migut.N03345, Migut.N03346, Migut.N03348, Migut.N03349, Migut.N03352, Migut.N03354, Migut.N03355, Migut.N03356, Migut.N03357, Migut.N03359,
Migut.N03361, Migut.N03363, Migut.N03364, Migut.N03366, Migut.N03368, Migut.N03370, Migut.N03374, Migut.N03375, Migut.O00011, Migut.O00012, Migut.O00013, Migut.O00016, Migut.O00017, Migut.O00021, Migut.O00026, Migut.O00030, Migut.O00031, Migut.O00032, Migut.O00035, Migut.O00036, Migut.O00038, Migut.O00040, Migut.O00042, Migut.O00045, Migut.O00046,
Migut.O00048, Migut.O00055, Migut.O00056, Migut.O00062, Migut.O00063, Migut.O00065, Migut.O00066, Migut.O00068, Migut.O00071, Migut.O00072, Migut.O00074, Migut.O00076, Migut.O00077, Migut.O00079, Migut.O00091, Migut.O00092, Migut.O00095, Migut.O00099, Migut.O00101, Migut.O00102, Migut.O00103, Migut.O00104, Migut.O00106, Migut.O00111, Migut.O00115,
Migut.O00117, Migut.O00119, Migut.O00121, Migut.O00124, Migut.O00125, Migut.O00127, Migut.O00128, Migut.O00129, Migut.O00131, Migut.O00135, Migut.O00136, Migut.O00141, Migut.O00142, Migut.O00143, Migut.O00148, Migut.O00150, Migut.O00153, Migut.O00155, Migut.O00162, Migut.O00163, Migut.O00164, Migut.O00167, Migut.O00168, Migut.O00171, Migut.O00173,
Migut.O00186, Migut.O00187, Migut.O00189, Migut.O00191, Migut.O00193, Migut.O00194, Migut.O00195, Migut.O00196, Migut.O00202, Migut.O00204, Migut.O00206, Migut.O00207, Migut.O00211, Migut.O00214, Migut.O00218, Migut.O00221, Migut.O00224, Migut.O00225, Migut.O00227, Migut.O00228, Migut.O00229, Migut.O00233, Migut.O00234, Migut.O00238, Migut.O00242,
Migut.O00243, Migut.O00247, Migut.O00249, Migut.O00251, Migut.O00253, Migut.O00256, Migut.O00258, Migut.O00259, Migut.O00260, Migut.O00263, Migut.O00264, Migut.O00265, Migut.O00277, Migut.O00278, Migut.O00281, Migut.O00282, Migut.O00283, Migut.O00284, Migut.O00286, Migut.O00289, Migut.O00290, Migut.O00294, Migut.O00296, Migut.O00301, Migut.O00302,
Migut.O00303, Migut.O00304, Migut.O00308, Migut.O00311, Migut.O00312, Migut.O00314, Migut.O00316, Migut.O00317, Migut.O00322, Migut.O00327, Migut.O00330, Migut.O00331, Migut.O00332, Migut.O00339, Migut.O00341, Migut.O00344, Migut.O00347, Migut.O00348, Migut.O00354, Migut.O00360, Migut.O00361, Migut.O00362, Migut.O00364, Migut.O00371, Migut.O00375,
Migut.O00379, Migut.O00381, Migut.O00383, Migut.O00384, Migut.O00390, Migut.O00392, Migut.O00393, Migut.O00394, Migut.O00395, Migut.O00397, Migut.O00398, Migut.O00406, Migut.O00409, Migut.O00412, Migut.O00414, Migut.O00415, Migut.O00417, Migut.O00423, Migut.O00425, Migut.O00427, Migut.O00437, Migut.O00440, Migut.O00442, Migut.O00443, Migut.O00447,
Migut.O00449, Migut.O00450, Migut.O00455, Migut.O00461, Migut.O00463, Migut.O00465, Migut.O00472, Migut.O00474, Migut.O00476, Migut.O00477, Migut.O00480, Migut.O00483, Migut.O00497, Migut.O00498, Migut.O00500, Migut.O00510, Migut.O00511, Migut.O00525, Migut.O00533, Migut.O00536, Migut.O00538, Migut.O00542, Migut.O00544, Migut.O00547, Migut.O00555,
Migut.O00556, Migut.O00561, Migut.O00565, Migut.O00572, Migut.O00579, Migut.O00580, Migut.O00585, Migut.O00588, Migut.O00593, Migut.O00595, Migut.O00597, Migut.O00599, Migut.O00600, Migut.O00605, Migut.O00611, Migut.O00614, Migut.O00615, Migut.O00616, Migut.O00617, Migut.O00619, Migut.O00621, Migut.O00622, Migut.O00623, Migut.O00624, Migut.O00630,
Migut.O00636, Migut.O00640, Migut.O00651, Migut.O00656, Migut.O00659, Migut.O00660, Migut.O00661, Migut.O00663, Migut.O00668, Migut.O00673, Migut.O00675, Migut.O00683, Migut.O00684, Migut.O00685, Migut.O00687, Migut.O00688, Migut.O00691, Migut.O00694, Migut.O00696, Migut.O00698, Migut.O00700, Migut.O00706, Migut.O00708, Migut.O00709, Migut.O00711,
Migut.O00712, Migut.O00718, Migut.O00719, Migut.O00720, Migut.O00724, Migut.O00725, Migut.O00728, Migut.O00729, Migut.O00732, Migut.O00733, Migut.O00735, Migut.O00736, Migut.O00738, Migut.O00742, Migut.O00744, Migut.O00746, Migut.O00758, Migut.O00760, Migut.O00763, Migut.O00767, Migut.O00770, Migut.O00771, Migut.O00772, Migut.O00774, Migut.O00775,
Migut.O00780, Migut.O00781, Migut.O00783, Migut.O00785, Migut.O00788, Migut.O00794, Migut.O00795, Migut.O00797, Migut.O00801, Migut.O00802, Migut.O00805, Migut.O00807, Migut.O00809, Migut.O00812, Migut.O00815, Migut.O00816, Migut.O00824, Migut.O00827, Migut.O00830, Migut.O00832, Migut.O00833, Migut.O00834, Migut.O00835, Migut.O00836, Migut.O00837,
Migut.O00838, Migut.O00841, Migut.O00846, Migut.O00848, Migut.O00850, Migut.O00853, Migut.O00861, Migut.O00862, Migut.O00873, Migut.O00875, Migut.O00876, Migut.O00877, Migut.O00878, Migut.O00893, Migut.O00897, Migut.O00902, Migut.O00905, Migut.O00906, Migut.O00907, Migut.O00910, Migut.O00913, Migut.O00921, Migut.O00922, Migut.O00923, Migut.O00924,
Migut.O00926, Migut.O00927, Migut.O00928, Migut.O00931, Migut.O00939, Migut.O00940, Migut.O00942, Migut.O00953, Migut.O00959, Migut.O00960, Migut.O00961, Migut.O00965, Migut.O00969, Migut.O00971, Migut.O00972, Migut.O00973, Migut.O00974, Migut.O00979
